MapMan bin: Cytoskeleton organisation > microtubular network > microtubule dynamics > microtubule (MT) plus-end-tracking > MT plus-end-tracking protein (EB1)
Species: Prasinoderma coloniale
Database: MapMan bin assignment (PLAZA 5.0)
Identifier: 20.1.5.1.1
Parent bin: Cytoskeleton organisation > microtubular network > microtubule dynamics > microtubule (MT) plus-end-tracking

Genes assigned to this bin (1):
- PRCOL_00006874
